A KEGG organism pathway
Organism: Pectinophora gossypiella (pink bollworm) (Eukaryotes > Animals > Insects > Lepidoptera)
Derived from the reference map by orthology, which does not show that the pathway is active here.

## Genes
  pyd (126380281): tight junction protein ZO-1-like isoform X1 [K05701]
  shot (126376453): microtubule-actin cross-linking factor 1 isoform X1 [K10382]
  LanA (126380055): laminin subunit alpha [K06240]
  CPR146 (126366879): collagen alpha-1(III) chain-like [K06237]
  Col4a1 (126367265): collagen alpha-1(IV) chain [K06237]
  vkg (126367273): collagen alpha-1(IV) chain-like [K06237]
  Liprin-gamma (126371972): kazrin isoform X1 [K28344]
  126369301: hemocyte protein-glutamine gamma-glutamyltransferase-like [K05619; EC 2.3.2.13]
  126369376: annulin isoform X1 [K05619; EC 2.3.2.13]
  126374160: hemocyte protein-glutamine gamma-glutamyltransferase-like [K05619; EC 2.3.2.13]
  126366321: elongation of very long chain fatty acids protein 4-like [K10249; EC 2.3.1.199]
  Fatp (126371490): long-chain fatty acid transport protein 4-like [K08745; EC 6.2.1.-]
  126371585: long-chain fatty acid transport protein 4-like [K08745; EC 6.2.1.-]
  126371687: long-chain fatty acid transport protein 4-like [K08745; EC 6.2.1.-]
  Fatp3 (126376526): long-chain fatty acid transport protein 1-like [K08745; EC 6.2.1.-]
  lace (126368296): serine palmitoyltransferase 2 [K00654; EC 2.3.1.50]
  Spt-I (126372496): serine palmitoyltransferase 1 [K00654; EC 2.3.1.50]
  Kdsr (126371300): 3-ketodihydrosphingosine reductase [K04708; EC 1.1.1.102]
  GlcT (126376625): ceramide glucosyltransferase [K00720; EC 2.4.1.80]
  126375878: lysosomal acid glucosylceramidase-like [K01201; EC 3.2.1.45]
  126375883: lysosomal acid glucosylceramidase-like [K01201; EC 3.2.1.45]
  126382366: lysosomal acid glucosylceramidase-like [K01201; EC 3.2.1.45]
  126367997: non-lysosomal glucosylceramidase isoform X1 [K17108; EC 3.2.1.45]
  mts (126373862): serine/threonine-protein phosphatase 2A catalytic subunit beta isoform [K04382; EC 3.1.3.16]
  Pp2A-29B (126377054): serine/threonine-protein phosphatase PP2A 65 kDa regulatory subunit [K03456]
  tws (126377109): protein phosphatase PP2A 55 kDa regulatory subunit isoform X1 [K04354]
  126376575: serine/threonine-protein phosphatase 2A regulatory subunit B'' subunit gamma-like [K11583]
  126381688: uncharacterized protein LOC126381688 isoform X1 [K11583]
  wdb (126375016): serine/threonine-protein phosphatase 2A 56 kDa regulatory subunit epsilon isoform [K11584]
  126375205: serine/threonine-protein phosphatase 2A 56 kDa regulatory subunit gamma isoform-like isoform X1 [K11584]
  Fur1 (126370949): furin-like protease 1 isoform X1 [K01349; EC 3.4.21.75]
  126370412: CLIP domain-containing serine protease B9-like [K08664; EC 3.4.21.-]
  126376012: bleomycin hydrolase [K01372; EC 3.4.22.40]

Name of this pathway: Cornified envelope formation - Pectinophora gossypiella (pink bollworm)
KEGG pathway pgw04382
Class: Organismal Systems > Development and regeneration
